A KEGG organism pathway
Organism: Campylobacter concisus 13826 (Prokaryotes > Bacteria > Campylobacterota > Campylobacter)
Derived from the reference map by orthology, which does not show that the pathway is active here.

Reactions:
* D-Glucose 1-phosphate => UDP-glucose. UTP + D-Glucose 1-phosphate <=> Diphosphate + UDP-glucose (R00289, EC 2.7.7.9). Catalysed by UTP--glucose-1-phosphate uridylyltransferase: galU (CCC13826_0429).
* D-Glucose 1-phosphate <=> D-Glucose 6-phosphate (R08639, EC 5.4.2.2). Catalysed by phosphomannomutase / phosphoglucomutase: CCC13826_0666.
* D-Glucose 6-phosphate <=> D-Fructose 6-phosphate (R00771, EC 5.3.1.9). Catalysed by glucose-6-phosphate isomerase: pgi (CCC13826_0430).

Name of this pathway: Starch and sucrose metabolism - Campylobacter concisus 13826
KEGG pathway cco00500
Class: Metabolism > Carbohydrate metabolism
